Pathway: Diabetic cardiomyopathy - Globicephala melas (long-finned pilot whale)
KEGG pathway gmf05415
Organism: Globicephala melas (long-finned pilot whale) (Eukaryotes > Animals > Mammals > Artiodactyla)
Derived from the reference map by orthology, which does not show that the pathway is active here.
Class: Human Diseases > Cardiovascular disease

Diabetic cardiomyopathy has been defined as left ventricular dysfunction that occurs among patients with diabetes mellitus independent of a recognized cause such as coronary artery disease or hypertension. The pathogenesis of diabetic cardiomyopathy broadly involves hyperglycemia, increased circulating fatty acids, and insulin resistance contributing to reactive oxygen species (ROS) generation, mitochondrial dysfunction, impaired calcium metabolism, Renin-Angiotensin System (RAS) activation, and altered substrate metabolism. These effects result in cardiac fibrosis, hypertrophy, cardiomyocyte death, contractile dysfunction, endothelial cell damage and eventually heart failure. In the process of cardiac fibrosis, cardiac fibroblasts are the final effector cell.

Interactions and regulation (reference wiring, genes placed by orthology)
Key: -> activation, -| inhibition, => induced expression, =| repressed expression, --- binding, -+- dissociation, ..> indirect effect, -/- lost interaction, ... state change.
UDP-N-acetyl-alpha-D-glucosamine -> CAMK2A group (CAMK2A, CAMK2G, CAMK2D, CAMK2B); TNNI3; PLN
UDP-N-acetyl-alpha-D-glucosamine -| SP1
CAMK2A group -> RYR2
SP1 -> ATP2A2/ATP2A3/ATP2A1 (indirect effect)
PRKCB -> NFKB1/RELA (indirect effect)
NFKB1/RELA => MMP2; COL1A1/COL1A2/COL3A1; TGFB1/TGFB2/TGFB3
NFKB1/RELA -> AGT; REN; CMA1 (indirect effect)
[Protein]-N(epsilon)-(carboxymethyl)lysine/[Protein]-N(epsilon)-(carboxyethyl)lysine/[Protein]-pyrraline -> NFKB1/RELA (indirect effect)
REN -> Angiotensin I
Hydrogen peroxide/Superoxide -> NFKB1/RELA (indirect effect)
CMA1 -> Angiotensin II
AGTR1 -> the complex of CYBB + CYBA + NCF1 + NCF2 + RAC1/RAC2 + NCF4 (indirect effect)
Fatty acid -> PPARA
PPARA => CPT1B; PDK2/PDK3/PDK4; 115840852 [CD36]/115840853 [CD36]
INS -> INSR
INSR -> IRS1 (phosphorylation)
IRS1 -/- PIK3CA group (PIK3CA, PIK3CB, PIK3CD, PIK3R1, PIK3R3, PIK3R2)
PIK3CA group -/- Phosphatidylinositol-3,4,5-trisphosphate
Phosphatidylinositol-3,4,5-trisphosphate -> AKT3/AKT2/AKT1
AKT3/AKT2/AKT1 -> MTOR (indirect effect)
AKT3/AKT2/AKT1 -> TBC1D4 (phosphorylation)
AKT3/AKT2/AKT1 -/- GSK3B
GSK3B -| GYS2/GYS1 (phosphorylation)
GYS2/GYS1 -> Starch
PTEN -| Phosphatidylinositol-3,4,5-trisphosphate (dephosphorylation)
N-Acylsphingosine -> PRKCA/PRKCD; PTPA; PPP1CA/PPP1CB/PPP1CC; CTSD; PRKCZ
PRKCA/PRKCD -| IRS1 (phosphorylation)
PDK2/PDK3/PDK4 -| PDHA1/PDHA2/PDHB
Hydrogen peroxide -> VDAC1 group (VDAC1, VDAC2, VDAC3, SLC25A4, SLC25A6, SLC25A5, SLC25A31, PPIF)
Hydrogen peroxide/Superoxide -> PRKCA/PRKCB/PRKCG (indirect effect)
PRKCA/PRKCB/PRKCG -| NOS3 (indirect effect)
NOS3 -> Nitric oxide
UDP-N-acetyl-alpha-D-glucosamine -| NOS3
PARP1 -| GAPDH
TGFB1/TGFB2/TGFB3 -> TGFBR1/TGFBR2
TGFBR1/TGFBR2 -> SMAD2/SMAD3
SMAD2/SMAD3 => TGFB1/TGFB2/TGFB3; COL1A1/COL1A2/COL3A1; MMP2
Angiotensin II -> AGTR1
AGTR1 -> PLCB3 group (PLCB3, PLCB2, PLCB4, PLCB1) (indirect effect)
D-Glucose -> PRKCB (indirect effect)
PRKCB -> TGFB1/TGFB2/TGFB3; COL1A1/COL1A2/COL3A1; MMP2 (indirect effect)
Diacylglycerol -> PLCB3 group; PRKCB
D-Glucose -| G6PD (indirect effect)
G6PD -/- NADPH
GSR -/- Glutathione

Genes
G6PD (115849958): glucose-6-phosphate 1-dehydrogenase [K00036; EC 1.1.1.49, 1.1.1.363]
GAPDH (115841043): (RefSeq) glyceraldehyde-3-phosphate dehydrogenase [K00134; EC 1.2.1.12]
PDHA1 (115845670): pyruvate dehydrogenase E1 component subunit alpha [K00161; EC 1.2.4.1]
PDHA2 (115858174): pyruvate dehydrogenase E1 component subunit alpha [K00161; EC 1.2.4.1]
PDHB (115859028): pyruvate dehydrogenase E1 component subunit beta [K00162; EC 1.2.4.1]
SDHA (115853158): succinate dehydrogenase (ubiquinone) flavoprotein subunit [K00234; EC 1.3.5.1]
SDHB (115863795): succinate dehydrogenase (ubiquinone) iron-sulfur subunit [K00235; EC 1.3.5.1]
SDHC (115844790): succinate dehydrogenase (ubiquinone) cytochrome b560 subunit [K00236]
SDHD (115842243): succinate dehydrogenase (ubiquinone) membrane anchor subunit [K00237]
115867712: succinate dehydrogenase (ubiquinone) membrane anchor subunit [K00237]
GSR (115840105): glutathione reductase (NADPH) [K00383; EC 1.8.1.7]
UQCRFS1 (115862544): ubiquinol-cytochrome c reductase iron-sulfur subunit [K00411; EC 7.1.1.8]
CYC1 (115863356): ubiquinol-cytochrome c reductase cytochrome c1 subunit [K00413]
UQCRC1 (115858820): ubiquinol-cytochrome c reductase core subunit 1 [K00414]
UQCRC2 (115861075): ubiquinol-cytochrome c reductase core subunit 2 [K00415]
UQCRH (115860368): ubiquinol-cytochrome c reductase subunit 6 [K00416]
UQCRQ (115860141): ubiquinol-cytochrome c reductase subunit 8 [K00418]
UQCR10 (115855459): ubiquinol-cytochrome c reductase subunit 9 [K00419]
UQCR11 (115846616): ubiquinol-cytochrome c reductase subunit 10 [K00420]
GYS2 (115844343): glycogen synthase [K00693; EC 2.4.1.11]
GYS1 (115862183): glycogen synthase [K00693; EC 2.4.1.11]
GFPT2 (115846207): glutamine---fructose-6-phosphate transaminase (isomerizing) [K00820; EC 2.6.1.16]
GFPT1 (115864063): glutamine---fructose-6-phosphate transaminase (isomerizing) [K00820; EC 2.6.1.16]
PDK2 (115843804): pyruvate dehydrogenase kinase 2/3/4 [K00898; EC 2.7.11.2]
PDK3 (115849728): pyruvate dehydrogenase kinase 2/3/4 [K00898; EC 2.7.11.2]
PDK4 (115853681): pyruvate dehydrogenase kinase 2/3/4 [K00898; EC 2.7.11.2]
PIK3CA (115856680): (RefSeq) phosphatidylinositol 4,5-bisphosphate 3-kinase catalytic subunit alpha isoform [K00922; EC 2.7.1.153]
PIK3CB (115862047): (RefSeq) phosphatidylinositol 4,5-bisphosphate 3-kinase catalytic subunit beta isoform isoform X1 [K00922; EC 2.7.1.153]
PIK3CD (115864996): (RefSeq) phosphatidylinositol 4,5-bisphosphate 3-kinase catalytic subunit delta isoform isoform X1 [K00922; EC 2.7.1.153]
PTEN (115857731): phosphatidylinositol-3,4,5-trisphosphate 3-phosphatase and dual-specificity protein phosphatase PTEN [K01110; EC 3.1.3.16, 3.1.3.48, 3.1.3.67]
CMA1 (132596765): chymase [K01329; EC 3.4.21.39]
CTSD (115840378): cathepsin D [K01379; EC 3.4.23.5]
REN (115861867): renin [K01380; EC 3.4.23.15]
MMP2 (115840284): matrix metalloproteinase-2 (gelatinase A) [K01398; EC 3.4.24.24]
ATP5PB (115859729): F-type H+-transporting ATPase subunit b [K02127]
ATP5MC1 (115843640): F-type H+-transporting ATPase subunit c [K02128]
ATP5MC3 (115849797): F-type H+-transporting ATPase subunit c [K02128]
ATP5MC2 (115858670): F-type H+-transporting ATPase subunit c [K02128]
ATP5PF (115865875): F-type H+-transporting ATPase subunit 6 [K02131]
ATP5F1A (115859221): F-type H+-transporting ATPase subunit alpha [K02132]
ATP5F1B (115858590): F-type H+-transporting ATPase subunit beta [K02133; EC 7.1.2.2]
ATP5F1D (115846644): F-type H+-transporting ATPase subunit delta [K02134]
ATP5F1E (115844448): F-type H+-transporting ATPase subunit epsilon [K02135]
115858379: F-type H+-transporting ATPase subunit epsilon [K02135]
ATP5F1C (115842220): F-type H+-transporting ATPase subunit gamma [K02136]
ATP5PO (115865793): F-type H+-transporting ATPase subunit O [K02137]
ATP5PD (115842605): F-type H+-transporting ATPase subunit d [K02138]
COX4I2 (115839363): cytochrome c oxidase subunit 4 [K02263]
COX4I1 (115856718): cytochrome c oxidase subunit 4 [K02263]
COX5A (115862792): cytochrome c oxidase subunit 5a [K02264]
COX5B (115843148): cytochrome c oxidase subunit 5b [K02265]
COX6A1 (115855367): cytochrome c oxidase subunit 6a [K02266]
COX6A2 (115861244): cytochrome c oxidase subunit 6a [K02266]
COX6B2 (115850101): cytochrome c oxidase subunit 6b [K02267]
COX6B1 (115862661): cytochrome c oxidase subunit 6b [K02267]
COX7A2L (115854081): cytochrome c oxidase subunit 7a [K02270]
COX7A2 (115854773): cytochrome c oxidase subunit 7a [K02270]
COX7A1 (115862651): cytochrome c oxidase subunit 7a [K02270]
COX7B (115848723): cytochrome c oxidase subunit 7b [K02271]
COX7B2 (115865603): cytochrome c oxidase subunit 7b [K02271]
COX7C (115847389): cytochrome c oxidase subunit 7c [K02272]
COX8A (115840604): cytochrome c oxidase subunit 8 [K02273]
COX8C (115851081): cytochrome c oxidase subunit 8 [K02273]
132597643: cytochrome c oxidase subunit 8 [K02273]
NFKB1 (115846416): nuclear factor NF-kappa-B p105 subunit [K02580]
PIK3R1 (115846155): (RefSeq) phosphatidylinositol 3-kinase regulatory subunit alpha isoform X1 [K02649]
PIK3R3 (115860360): (RefSeq) phosphatidylinositol 3-kinase regulatory subunit gamma isoform X1 [K02649]
PIK3R2 (115865378): (RefSeq) phosphatidylinositol 3-kinase regulatory subunit beta isoform X1 [K02649]
PRKCA (115842743): (RefSeq) protein kinase C alpha type [K02677; EC 2.7.11.13]
GSK3B (115853832): glycogen synthase kinase 3 beta [K03083; EC 2.7.11.26]
NDUFS1 (115851722): NADH dehydrogenase (ubiquinone) Fe-S protein 1 [K03934; EC 7.1.1.2]
NDUFS2 (115844811): NADH dehydrogenase (ubiquinone) Fe-S protein 2 [K03935; EC 7.1.1.2]
NDUFS3 (115857458): NADH dehydrogenase (ubiquinone) Fe-S protein 3 [K03936; EC 7.1.1.2]
NDUFS4 (115866460): NADH dehydrogenase (ubiquinone) Fe-S protein 4 [K03937]
NDUFS5 (115859485): NADH dehydrogenase (ubiquinone) Fe-S protein 5 [K03938]
NDUFS6 (115853185): NADH dehydrogenase (ubiquinone) Fe-S protein 6 [K03939]
NDUFS7 (115846588): NADH dehydrogenase (ubiquinone) Fe-S protein 7 [K03940; EC 7.1.1.2]
NDUFS8 (115840441): NADH dehydrogenase (ubiquinone) Fe-S protein 8 [K03941; EC 7.1.1.2]
NDUFV1 (115840444): NADH dehydrogenase (ubiquinone) flavoprotein 1 [K03942; EC 7.1.1.2]
NDUFV2 (115842043): NADH dehydrogenase (ubiquinone) flavoprotein 2 [K03943; EC 7.1.1.2]
NDUFV3 (115841516): NADH dehydrogenase (ubiquinone) flavoprotein 3 [K03944]
NDUFA1 (115848960): NADH dehydrogenase (ubiquinone) 1 alpha subcomplex subunit 1 [K03945]
NDUFA2 (115860031): NADH dehydrogenase (ubiquinone) 1 alpha subcomplex subunit 2 [K03946]
NDUFA3 (115847780): NADH dehydrogenase (ubiquinone) 1 alpha subcomplex subunit 3 [K03947]
COXFA4 (115853648): NADH dehydrogenase (ubiquinone) 1 alpha subcomplex subunit 4 [K03948]
COXFA4L2 (115858566): NADH dehydrogenase (ubiquinone) 1 alpha subcomplex subunit 4 [K03948]
NDUFA5 (115853897): NADH dehydrogenase (ubiquinone) 1 alpha subcomplex subunit 5 [K03949]
NDUFA6 (115852721): NADH dehydrogenase (ubiquinone) 1 alpha subcomplex subunit 6 [K03950]
NDUFA7 (115865149): NADH dehydrogenase (ubiquinone) 1 alpha subcomplex subunit 7 [K03951]
NDUFA8 (115854512): NADH dehydrogenase (ubiquinone) 1 alpha subcomplex subunit 8 [K03952]
NDUFA9 (115841064): NADH dehydrogenase (ubiquinone) 1 alpha subcomplex subunit 9 [K03953]
NDUFA10 (115853998): NADH dehydrogenase (ubiquinone) 1 alpha subcomplex subunit 10 [K03954]
NDUFAB1 (115861100): NADH dehydrogenase (ubiquinone) 1 alpha/beta subcomplex 1, acyl-carrier protein [K03955]
NDUFA11 (115865086): NADH dehydrogenase (ubiquinone) 1 alpha subcomplex subunit 11 [K03956]
NDUFB2 (115851759): NADH dehydrogenase (ubiquinone) 1 beta subcomplex subunit 2 [K03958]
NDUFB3 (115852311): NADH dehydrogenase (ubiquinone) 1 beta subcomplex subunit 3 [K03959]
NDUFB4 (115853967): NADH dehydrogenase (ubiquinone) 1 beta subcomplex subunit 4 [K03960]
NDUFB5 (115856603): NADH dehydrogenase (ubiquinone) 1 beta subcomplex subunit 5 [K03961]
NDUFB7 (115865242): NADH dehydrogenase (ubiquinone) 1 beta subcomplex subunit 7 [K03963]
NDUFB8 (115857903): NADH dehydrogenase (ubiquinone) 1 beta subcomplex subunit 8 [K03964]
NDUFB9 (115863222): NADH dehydrogenase (ubiquinone) 1 beta subcomplex subunit 9 [K03965]
NDUFB10 (115848157): NADH dehydrogenase (ubiquinone) 1 beta subcomplex subunit 10 [K03966]
NDUFC1 (115863729): NADH dehydrogenase (ubiquinone) 1 subunit C1 [K03967]
NDUFC2 (115841732): NADH dehydrogenase (ubiquinone) 1 subunit C2 [K03968]
AGTR1 (115862122): (RefSeq) type-1 angiotensin II receptor [K04166]
TGFBR2 (115838844): TGF-beta receptor type-2 [K04388; EC 2.7.11.30]
RAC1 (115846836): (RefSeq) ras-related C3 botulinum toxin substrate 1 [K04392]
MAPK9 (115846189): mitogen-activated protein kinase 8/9/10 (c-Jun N-terminal kinase) [K04440; EC 2.7.11.24]
MAPK10 (115847309): mitogen-activated protein kinase 8/9/10 (c-Jun N-terminal kinase) [K04440; EC 2.7.11.24]
MAPK8 (115847633): mitogen-activated protein kinase 8/9/10 (c-Jun N-terminal kinase) [K04440; EC 2.7.11.24]
MAPK11 (115852631): p38 MAP kinase [K04441; EC 2.7.11.24]
MAPK12 (115852632): p38 MAP kinase [K04441; EC 2.7.11.24]
MAPK13 (115860778): p38 MAP kinase [K04441; EC 2.7.11.24]
MAPK14 (115860779): p38 MAP kinase [K04441; EC 2.7.11.24]
AKT3 (115859512): RAC serine/threonine-protein kinase [K04456; EC 2.7.11.1]
AKT2 (115862431): RAC serine/threonine-protein kinase [K04456; EC 2.7.11.1]
AKT1 (115867161): RAC serine/threonine-protein kinase [K04456; EC 2.7.11.1]
SMAD2 (115859231): mothers against decapentaplegic homolog 2 [K04500]
CAMK2A (115840758): calcium/calmodulin-dependent protein kinase (CaM kinase) II [K04515; EC 2.7.11.17]
CAMK2G (115856389): calcium/calmodulin-dependent protein kinase (CaM kinase) II [K04515; EC 2.7.11.17]
CAMK2D (115857192): calcium/calmodulin-dependent protein kinase (CaM kinase) II [K04515; EC 2.7.11.17]
CAMK2B (115860938): calcium/calmodulin-dependent protein kinase (CaM kinase) II [K04515; EC 2.7.11.17]
INS (115840340): insulin [K04526]
INSR (115865114): insulin receptor [K04527; EC 2.7.10.1]
TGFBR1 (115838688): TGF-beta receptor type-1 [K04674; EC 2.7.11.30]
SP1 (115858683): transcription factor Sp1 [K04684]
RELA (115840531): transcription factor p65 [K04735]
RYR2 (115845757): ryanodine receptor 2 [K04962]
PLN (115851512): phospholamban [K05852]
ATP2A2 (115855265): P-type Ca2+ transporter type 2A [K05853; EC 7.2.2.10]
ATP2A3 (115855943): P-type Ca2+ transporter type 2A [K05853; EC 7.2.2.10]
ATP2A1 (115861147): P-type Ca2+ transporter type 2A [K05853; EC 7.2.2.10]
PLCB3 (115840589): (RefSeq) 1-phosphatidylinositol 4,5-bisphosphate phosphodiesterase beta-3 [K05858; EC 3.1.4.11]
PLCB2 (115845249): (RefSeq) 1-phosphatidylinositol 4,5-bisphosphate phosphodiesterase beta-2 isoform X1 [K05858; EC 3.1.4.11]
PLCB4 (115861605): (RefSeq) 1-phosphatidylinositol 4,5-bisphosphate phosphodiesterase beta-4 isoform X1 [K05858; EC 3.1.4.11]
PLCB1 (115861608): (RefSeq) 1-phosphatidylinositol 4,5-bisphosphate phosphodiesterase beta-1 isoform X1 [K05858; EC 3.1.4.11]
VDAC1 (115860131): voltage-dependent anion channel protein 1 [K05862]
SLC25A4 (115839401): solute carrier family 25 (mitochondrial adenine nucleotide translocator), member 4/5/6/31 [K05863]
SLC25A6 (115842361): solute carrier family 25 (mitochondrial adenine nucleotide translocator), member 4/5/6/31 [K05863]
SLC25A5 (115848971): solute carrier family 25 (mitochondrial adenine nucleotide translocator), member 4/5/6/31 [K05863]
SLC25A31 (115857131): solute carrier family 25 (mitochondrial adenine nucleotide translocator), member 4/5/6/31 [K05863]
PRKCD (115858977): novel protein kinase C delta type [K06068; EC 2.7.11.13]
COL1A1 (115843597): (RefSeq) collagen alpha-1(I) chain [K06236]
COL1A2 (115853690): (RefSeq) collagen alpha-2(I) chain [K06236]
115840852: platelet glycoprotein 4 [K06259]
115840853: platelet glycoprotein 4-like isoform X1 [K06259]
PPP1CA (115840460): serine/threonine-protein phosphatase PP1 catalytic subunit [K06269; EC 3.1.3.16]
PPP1CB (115854172): serine/threonine-protein phosphatase PP1 catalytic subunit [K06269; EC 3.1.3.16]
PPP1CC (115855278): serine/threonine-protein phosphatase PP1 catalytic subunit [K06269; EC 3.1.3.16]
SLC2A4 (115856130): MFS transporter, SP family, solute carrier family 2 (facilitated glucose transporter), member 4 [K07191]
MTOR (115864626): (RefSeq) serine/threonine-protein kinase mTOR [K07203; EC 2.7.11.1]
PPARA (115852663): peroxisome proliferator-activated receptor alpha [K07294]
SLC2A1 (115858818): MFS transporter, SP family, solute carrier family 2 (facilitated glucose transporter), member 1 [K07299]
RAC2 (115852838): Ras-related C3 botulinum toxin substrate 2 [K07860]
CYBA (115848646): (RefSeq) cytochrome b-245 light chain [K08009]
NCF2 (115848422): (RefSeq) neutrophil cytosol factor 2 isoform X1 [K08010]
NCF1 (115861289): (RefSeq) neutrophil cytosol factor 1 [K08011]
NCF4 (115852850): (RefSeq) neutrophil cytosol factor 4 [K08012]
CPT2 (115860427): carnitine O-palmitoyltransferase 2 [K08766; EC 2.3.1.21]
PPIF (115856430): peptidyl-prolyl isomerase F (cyclophilin D) [K09565; EC 5.2.1.8]
AGT (115843524): angiotensinogen [K09821]
NDUFB11 (115849007): NADH dehydrogenase (ubiquinone) 1 beta subcomplex subunit 11 [K11351]
NDUFA12 (115853010): NADH dehydrogenase (ubiquinone) 1 alpha subcomplex subunit 12 [K11352]
NDUFA13 (115865330): NADH dehydrogenase (ubiquinone) 1 alpha subcomplex subunit 13 [K11353]
TNNI3 (115849768): troponin I, cardiac muscle [K12044]
NOS3 (115851851): nitric-oxide synthase, endothelial [K13242; EC 1.14.13.39]
TGFB1 (115862401): (RefSeq) transforming growth factor beta-1 proprotein isoform X1 [K13375]
TGFB2 (115859415): (RefSeq) transforming growth factor beta-2 proprotein isoform X1 [K13376]
TGFB3 (115839726): transforming growth factor beta-3 [K13377]
VDAC2 (115856405): voltage-dependent anion channel protein 2 [K15040]
VDAC3 (115840865): voltage-dependent anion channel protein 3 [K15041]
IRS1 (115839880): insulin receptor substrate 1 [K16172]
PTPA (115850206): serine/threonine-protein phosphatase 2A activator [K17605]
TBC1D4 (115843055): (RefSeq) TBC1 domain family member 4 isoform X3 [K17902]
PRKCZ (115865930): atypical protein kinase C zeta type [K18952; EC 2.7.11.13]
CPT1B (115852607): carnitine O-palmitoyltransferase 1, muscle isoform [K19523; EC 2.3.1.21]
PRKCB (115861107): classical protein kinase C beta type [K19662; EC 2.7.11.13]
PRKCG (115847731): classical protein kinase C gamma type [K19663; EC 2.7.11.13]
COL3A1 (115849096): (RefSeq) collagen alpha-1(III) chain [K19720]
CYBB (115841153): (RefSeq) cytochrome b-245 heavy chain [K21421; EC 1.-.-.-]
MPC1L (115841220): mitochondrial pyruvate carrier 1 [K22138]
SMAD3 (115862878): mothers against decapentaplegic homolog 3 [K23605]
PARP1 (115859474): poly [ADP-ribose] polymerase 1 [K24070; EC 2.4.2.30]
